epoxysqualene biosynthesis

Organism: Calotropis gigantea
Source: CgiganteaCyc enzyme list, placed on PMN pathways by enzyme name (computationally predicted pathway/genome database)

Reactions in order:
1. 2 (2E,6E)-farnesyl diphosphate + NAD(P)H + H+ <=> squalene + 2 diphosphate + NAD(P)+ (EC 2.5.1.21; RXN-13162)
   enzyme: squalene synthase, encoded by CAL_G003452
2. squalene + dioxygen + a reduced [NADPH-hemoprotein reductase] => (3S)-2,3-epoxy-2,3-dihydrosqualene + H2O + an oxidized [NADPH-hemoprotein reductase] (EC 1.14.14.17; SQUALENE-MONOOXYGENASE-RXN)
   enzyme: squalene,NADPH:oxygen oxidoreductase (2,3-epoxidizing), encoded by CAL_G007667, CAL_G008004, CAL_G012336

Genes (4): CAL_G003452, CAL_G007667, CAL_G008004, CAL_G012336

Identifier: PWY-5670
Pathway class: Fatty Acid and Lipid Biosynthesis; Triterpenoid Biosynthesis
Part of: plant sterol biosynthesis II; phytosterol biosynthesis (plants)
Linked pathways: (2E,6E)-farnesyl diphosphate -> trans, trans-farnesyl diphosphate biosynthesis
Evidence in the reference record: computational

Summary (from the reference record of this pathway):
squalene is a naturally occurring polyprenyl compound primarily known for its key role as an intermediate in sterol biosynthesis. The name originates from the scientific name for the shark (Squalus spp.), since shark liver oil is considered the richest source of squalene. However, squalene is abundant in many plant oils, including olive oil, palm oil, wheat-germ oil, amaranth oil, and rice bran oil. Squalene is structurally similar to β-carotene, and is produced in two steps from two molecules of (2E,6E)-farnesyl diphosphate which are joined and reduced by the enzyme squalene synthase. After its biosynthesis, squalene can be transported to other areas of the body for incorporation into tissues (in humans, about 60 percent of dietary squalene is absorbed and transported in serum to be distributed ubiquitously in different tissues, with the greatest concentration in the skin [PMID 9988781]) or it can be further metabolized by the enzyme squalene monooxygenase, generating (3S)-2,3-epoxy-2,3-dihydrosqualene. The fate of (3S)-2,3-epoxy-2,3-dihydrosqualene is different in different organisms. In animals and fungi it is substrate for lanosterol synthase, an enzyme that generates lanosterol, a main gateway for the synthesis of all other sterols in these organisms, including cholesterol (see cholesterol biosynthesis I). In plants (3S)-2,3-epoxy-2,3-dihydrosqualene is processed by cycloartenol synthase, which generates cycloartenol. This compound is then converted to many different sterol compounds (see phytosterol biosynthesis (plants)). Sterol biosynthesis by prokaryotic organisms is very rare. However, steroid precursors including lanosterol and cycloartenol were isolated from several prokaryotes, including Stigmatella aurantiaca [PMID 12519197], Nannocystis exedens, Gemmata obscuriglobus [PMID 14660793] and Methylosphaera hansonii [PMID 10802170]. In addtions, genes encoding the enzymes sqalene epoxidase and lanosterol synthase have been cloned from Methylococcus capsulatus [PMID 17928701].
